Set: KEGG_NICOTINATE-NUCLEOTIDE_PYROPHOSPHORYLASE_(CARBOXYLATING)
Species: Populus trichocarpa
Database: PlantGSEA
Description: nicotinate-nucleotide pyrophosphorylase (carboxylating)

Genes (1):
Potri.008G128900
